Galactose metabolism - Mycobacteroides stephanolepidis
KEGG pathway mste00052
Organism: Mycobacteroides stephanolepidis (Prokaryotes > Bacteria > Actinomycetota > Mycobacteroides)
Derived from the reference map by orthology, which does not show that the pathway is active here.
Class: Metabolism > Carbohydrate metabolism

[UDP-Galf biosynthesis, UDP-Glc => UDP-Galf (module M01004, complete in this genome)]
Step 1: UDP-glucose <=> UDP-alpha-D-galactose (R00291, EC 5.1.3.2). Catalysed by UDP-glucose 4-epimerase: MSTE_00449, MSTE_04169.
Step 2: UDP-alpha-D-galactose <=> UDP-alpha-D-galactofuranose (R00505, EC 5.4.99.9). Catalysed by UDP-galactopyranose mutase: MSTE_00169.

[Further reactions]
D-Tagatose 6-phosphate <=> D-Tagatose 1,6-bisphosphate. D-Tagatose 6-phosphate + ATP <=> D-Tagatose 1,6-bisphosphate + ADP (R03236, EC 2.7.1.11). Catalysed by ATP-dependent phosphofructokinase / diphosphate-dependent phosphofructokinase: pfkA (MSTE_03303).
Sucrose => D-Glucose + D-Fructose. Sucrose + H2O <=> D-Fructose + D-Glucose (R00801, EC 3.2.1.20). Catalysed by alpha-glucosidase: MSTE_01565.
D-Glucose 1-phosphate <=> UDP-glucose. UTP + D-Glucose 1-phosphate <=> Diphosphate + UDP-glucose (R00289, EC 2.7.7.9). Catalysed by UTP--glucose-1-phosphate uridylyltransferase: MSTE_01058.
D-Glucose 1-phosphate <=> alpha-D-Glucose 6-phosphate (R00959, EC 5.4.2.2). Catalysed by phosphoglucomutase: MSTE_03518.

[Modules complete in this genome]
UDP-Galf biosynthesis, UDP-Glc => UDP-Galf (M01004)
